DNA replication in Octodon degus

Class: Genetic information processing. Proteins placed by automatic annotation (unreviewed entries).

Member: ribonucleoside-diphosphate reductase (EC 1.17.4.1). Genes: Rrm1 (A0A6P3F9R2)
  a 2'-deoxyribonucleoside 5'-diphosphate + [thioredoxin]-disulfide + H2O = a ribonucleoside 5'-diphosphate + [thioredoxin]-dithiol [RHEA:23252]
